Organism: Davidia involucrata
Source: MapMan bin assignment (PLAZA 5.0)

Beta-1,3-galactosyltransferase (12):
Dinv05428, Dinv13897, Dinv14977, Dinv18352, Dinv18763, Dinv22065, Dinv22257, Dinv25595, Dinv27389, Dinv27987, Dinv39714, Dinv40764

Beta-1,6-galactosyltransferase (1):
Dinv29465

Beta-1,6-glucuronosyltransferase (3):
Dinv33695, Dinv34995, Dinv37186

Beta-1,3-arabinofuranosyltransferase (1):
Dinv24785

MapMan bin: Cell wall organisation > hemicellulose > arabinogalactan > biosynthesis
Identifier: 21.2.5.1
Parent bin: Cell wall organisation > hemicellulose > arabinogalactan
Child terms with annotated genes: Cell wall organisation > hemicellulose > arabinogalactan > biosynthesis > beta-1,3-galactosyltransferase (12); Cell wall organisation > hemicellulose > arabinogalactan > biosynthesis > beta-1,6-galactosyltransferase (1); Cell wall organisation > hemicellulose > arabinogalactan > biosynthesis > beta-1,6-glucuronosyltransferase (3); Cell wall organisation > hemicellulose > arabinogalactan > biosynthesis > beta-1,3-arabinofuranosyltransferase (RAY) (1)
